fatty acid beta-oxidation II (peroxisome) in Leptotrichia massiliensis
Subsystem of 1852388.3 (emmamglass/ProbioticsAndWomensHealth), a genome-scale metabolic model of Leptotrichia massiliensis. It holds 3 reactions and 1 gene.
The model file names no subsystems; reactions are grouped by the subsystem or pathway that their identifiers have in BiGG, VMH, KEGG or MetaCyc, so a group may be only a fragment of its pathway.
The model names genes by KEGG entries, such as shg:Sph21_0824. These are probably homologs, not this organism's own genes.

- Myristoyl-CoA + O2 => (2E)-Tetradecenoyl-CoA + H2O2 in the cytosol. Acyl-Coa Oxidase (EC 1.3.3.6), encoded by shg:Sph21_0824.
- O2 + Palmitoyl-CoA => (2E)-Hexadecenoyl-CoA + H2O2 in the cytosol. Acyl-Coa Oxidase (EC 1.3.3.6), encoded by shg:Sph21_0824.
- Hexanoyl-CoA + O2 => (2E)-Hexenoyl-CoA + H2O2 in the cytosol. Acyl-Coa Oxidase (EC 1.3.3.6), encoded by shg:Sph21_0824.